Organism: Halomonas elongata DSM 2581. Proteins placed by automatic annotation (unreviewed entries).

Sub-pathway: L-cysteine from L-serine
Step 2 of 2: cysteine synthase (EC 2.5.1.47). Genes: cysM (HELO_3014, E1V4G0)
  O-acetyl-L-serine + hydrogen sulfide = L-cysteine + acetate [RHEA:14829]

Pathway: L-cysteine biosynthesis (amino-acid biosynthesis) in Halomonas elongata DSM 2581.
